Organism: Pedobacter africanus. Proteins placed by automatic annotation (unreviewed entries).

Sub-pathway: UDP from UMP (UMPK route)
Step 1 of 1: UMP kinase (EC 2.7.4.22). Genes: pyrH (SAMN04488524_2252, A0A1W2BDK0)
  UMP + ATP = UDP + ADP [RHEA:24400]

Sub-pathway: CTP from UDP
Step 2 of 2: CTP synthase (glutamine hydrolyzing) (EC 6.3.4.2). Genes: pyrG (SAMN04488524_2889, A0A1W2CHP4)
  UTP + L-glutamine + ATP + H2O = CTP + L-glutamate + ADP + phosphate + 2 H(+) [RHEA:26426]
  L-glutamine + H2O = L-glutamate + NH4(+) [RHEA:15889]
  UTP + NH4(+) + ATP = CTP + ADP + phosphate + 2 H(+) [RHEA:16597]

Pathway: CTP biosynthesis via de novo pathway (pyrimidine metabolism) in Pedobacter africanus.
